A KEGG organism pathway
Organism: Pseudomonas fluorescens SBW25 (Prokaryotes > Bacteria > other Gammaproteobacteria > Pseudomonas)
Derived from the reference map by orthology, which does not show that the pathway is active here.

[Reaction sequence 1 (genes listed for only part of it)]
1. L-Lysine => 5-Aminopentanamide. L-Lysine + Oxygen <=> 5-Aminopentanamide + CO2 + H2O (R00449, EC 1.13.12.2). Catalysed by lysine 2-monooxygenase: PFLU_5595, PFLU_5656.
2. 5-Aminopentanamide => 5-Aminopentanoate. 5-Aminopentanamide + H2O <=> 5-Aminopentanoate + Ammonia (R02273, EC 3.5.1.30). Catalysed by 5-aminopentanamidase: PFLU_5596.
3. 5-Aminopentanoate <=> 5-Oxopentanoate. 5-Aminopentanoate + 2-Oxoglutarate <=> 5-Oxopentanoate + L-Glutamate (R02274, EC 2.6.1.48). Catalysed by 4-aminobutyrate aminotransferase / (S)-3-amino-2-methylpropionate transaminase / 5-aminovalerate transaminase: PFLU_1128, PFLU_4036; 5-aminovalerate/4-aminobutyrate aminotransferase: gabT (PFLU_0181).
4. 5-Oxopentanoate <=> Glutarate. 5-Oxopentanoate + NAD+ + H2O <=> Glutarate + NADH + H+ (R02401, EC 1.2.1.20). Catalysed by succinate-semialdehyde dehydrogenase / glutarate-semialdehyde dehydrogenase: gabD (PFLU_0180), gabD2 (PFLU_1938), PFLU_4039.
5. Glutarate + 2-Oxoglutarate => (S)-2-Hydroxyglutarate + Succinate. Reaction R12216. No gene is listed for this step.
6. (S)-2-Hydroxyglutarate => 2-Oxoglutarate. Reaction R12217. No gene is listed for this step.
7. From the product of step 4: Glutarate => Glutaryl-CoA. Glutarate + Succinyl-CoA <=> Glutaryl-CoA + Succinate (R13035, EC 2.8.3.-). Catalysed by glutaryl-CoA transferase: PFLU_0116.
8. Glutaryl-CoA => Crotonoyl-CoA. Glutaryl-CoA + Electron-transferring flavoprotein <=> Crotonoyl-CoA + Reduced electron-transferring flavoprotein + CO2 (R02488, EC 1.3.8.6). Catalysed by glutaryl-CoA dehydrogenase: PFLU_0115.
9. Crotonoyl-CoA => (S)-3-Hydroxybutanoyl-CoA. (S)-3-Hydroxybutanoyl-CoA <=> Crotonoyl-CoA + H2O (R03026, EC 4.2.1.17). Catalysed by enoyl-CoA hydratase: PFLU_3030; 3-hydroxyacyl-CoA dehydrogenase / enoyl-CoA hydratase / 3-hydroxybutyryl-CoA epimerase: PFLU_4661; 3-hydroxyacyl-CoA dehydrogenase / enoyl-CoA hydratase / 3-hydroxybutyryl-CoA epimerase / enoyl-CoA isomerase: fadB (PFLU_1553).
10. (S)-3-Hydroxybutanoyl-CoA <=> Acetoacetyl-CoA. (S)-3-Hydroxybutanoyl-CoA + NAD+ <=> Acetoacetyl-CoA + NADH + H+ (R01975, EC 1.1.1.35). Catalysed by 3-hydroxyacyl-CoA dehydrogenase / enoyl-CoA hydratase / 3-hydroxybutyryl-CoA epimerase: PFLU_4661; 3-hydroxyacyl-CoA dehydrogenase / enoyl-CoA hydratase / 3-hydroxybutyryl-CoA epimerase / enoyl-CoA isomerase: fadB.
11. Acetoacetyl-CoA => Acetyl-CoA. 2 Acetyl-CoA <=> CoA + Acetoacetyl-CoA (R00238, EC 2.3.1.9). Catalysed by acetyl-CoA C-acetyltransferase: PFLU_0655, PFLU_2150, PFLU_3028, PFLU_3297, PFLU_3526, PFLU_4662.

[Reaction sequence 2 (genes listed for only part of it)]
1. L-Lysine <=> D-Lysine (R00460, EC 5.1.1.10). Catalysed by amino-acid racemase: PFLU_3010.
2. D-Lysine => 6-Amino-2-oxohexanoate. Reaction R13034. No gene is listed for this step.
3. 6-Amino-2-oxohexanoate => Delta1-Piperideine-2-carboxylate. 6-Amino-2-oxohexanoate <=> Delta1-Piperideine-2-carboxylate + H2O (R04175). Non-enzymatic.
4. Delta1-Piperideine-2-carboxylate => L-Pipecolate. L-Pipecolate + NADP+ <=> Delta1-Piperideine-2-carboxylate + NADPH + H+ (R02203, EC 1.5.1.21). Catalysed by delta1-piperideine-2-carboxylate reductase: PFLU_2704.
5. L-Pipecolate => (S)-2,3,4,5-Tetrahydropyridine-2-carboxylate. (S)-2,3,4,5-Tetrahydropyridine-2-carboxylate <=> L-Pipecolate (R08414). Catalysed by L-pipecolate oxidase: PFLU_0550.
6. (S)-2,3,4,5-Tetrahydropyridine-2-carboxylate => L-2-Aminoadipate 6-semialdehyde. Reaction R02317. No gene is listed for this step.
7. L-2-Aminoadipate 6-semialdehyde <=> L-2-Aminoadipate (R13037). Catalysed by L-aminoadipate-semialdehyde dehydrogenase: PFLU_0549.
8. L-2-Aminoadipate <=> 2-Oxoadipate. L-2-Aminoadipate + 2-Oxoglutarate <=> 2-Oxoadipate + L-Glutamate (R01939, EC 2.6.1.39). Catalysed by 2-aminoadipate transaminase: PFLU_5130.
9. 2-Oxoadipate => (R)-2-Hydroxyglutarate. 2-Oxoadipate + Oxygen <=> (R)-2-Hydroxyglutarate + CO2 (R13011, EC 1.13.11.93). Catalysed by 2-oxoadipate dioxygenase/decarboxylase: PFLU_3597.
10. (R)-2-Hydroxyglutarate => 2-Oxoglutarate. Reaction R13036. No gene is listed for this step.
11. 2-Oxoglutarate => Succinate. Reaction R12216. No gene is listed for this step.

[Further reactions]
- [Dihydrolipoyllysine-residue succinyltransferase] S-glutaryldihydrolipoyllysine => Glutaryl-CoA. Glutaryl-CoA + Enzyme N6-(dihydrolipoyl)lysine <=> CoA + [Dihydrolipoyllysine-residue succinyltransferase] S-glutaryldihydrolipoyllysine (R02571, EC 2.3.1.61). Catalysed by 2-oxoglutarate dehydrogenase E2 component (dihydrolipoamide succinyltransferase): sucB (PFLU_1821).
- Enzyme N6-(dihydrolipoyl)lysine => Enzyme N6-(lipoyl)lysine. Enzyme N6-(dihydrolipoyl)lysine + NAD+ <=> Enzyme N6-(lipoyl)lysine + NADH + H+ (R07618, EC 1.8.1.4). Catalysed by dihydrolipoyl dehydrogenase: lpd (PFLU_1822), PFLU_3967.
- 5-Aminopentanal => 5-Aminopentanoate. 5-Aminopentanal + NAD+ + H2O <=> 5-Aminopentanoate + NADH + H+ (R12215, EC 1.2.1.19). Catalysed by aminobutyraldehyde dehydrogenase: PFLU_1209, PFLU_1214.
- 4-Trimethylammoniobutanal => 4-Trimethylammoniobutanoate. 4-Trimethylammoniobutanal + NAD+ + H2O <=> 4-Trimethylammoniobutanoate + NADH + H+ (R03283, EC 1.2.1.3). Catalysed by aldehyde dehydrogenase (NAD+): PFLU_4056, PFLU_4112.
- 4-Trimethylammoniobutanoate => Carnitine. 4-Trimethylammoniobutanoate + 2-Oxoglutarate + Oxygen <=> Carnitine + Succinate + CO2 (R02397, EC 1.14.11.1). Catalysed by gamma-butyrobetaine dioxygenase: PFLU_4654.

[Compounds on the reference map, across all species]
Acetyl-CoA; 2-Oxoglutarate; Glycine; Succinate; L-Lysine; Thiamin diphosphate; Butanoyl-CoA; Acetoacetate; 2-Oxoadipate; Acetoacetyl-CoA; L-Pipecolate; 5-Aminopentanoate; N6-(L-1,3-Dicarboxypropyl)-L-lysine; (S)-2,3,4,5-Tetrahydropyridine-2-carboxylate; Carnitine; Glutarate; Glutaryl-CoA; D-Lysine; Crotonoyl-CoA; L-2-Aminoadipate; 5-Aminopentanamide; (R)-2-Hydroxyglutarate; (3S)-3,6-Diaminohexanoate; (S)-3-Hydroxybutanoyl-CoA; 4-Trimethylammoniobutanal; 4-Trimethylammoniobutanoate; (3S,5S)-3,5-Diaminohexanoate; Procollagen 5-hydroxy-L-lysine; (3S)-3-Hydroxy-N6,N6,N6-trimethyl-L-lysine; Cadaverine; Protein lysine; N6-Acetyl-L-lysine; 5-Acetamidopentanoate; (S)-2-Hydroxyglutarate; 6-Amino-2-oxohexanoate; 5-Oxopentanoate; 5-Phosphooxy-L-lysine; (S)-5-Amino-3-oxohexanoic acid; N6,N6,N6-Trimethyl-L-lysine; D-Lysopine; L-2-Aminoadipate 6-semialdehyde; Delta1-Piperideine-2-carboxylate; 5-(D-Galactosyloxy)-L-lysine-procollagen; (2R,5S)-2,5-Diaminohexanoate; L-3-Aminobutyryl-CoA; Protein N6-methyl-L-lysine; Protein N6,N6-dimethyl-L-lysine; Protein N6,N6,N6-trimethyl-L-lysine; 6-Acetamido-2-oxohexanoate; 2-Amino-5-oxohexanoate; [Dihydrolipoyllysine-residue succinyltransferase] S-glutaryldihydrolipoyllysine; 5-Aminopentanal; Enzyme N6-(lipoyl)lysine; Enzyme N6-(dihydrolipoyl)lysine; L-Hydroxylysine; 4-Carboxy-1-hydroxybutyryl-ThPP

Name of this pathway: Lysine degradation - Pseudomonas fluorescens SBW25
KEGG pathway pfs00310
Class: Metabolism > Amino acid metabolism

[Modules complete in this genome]
- Lysine degradation, bacteria, L-lysine => glutarate => succinate/acetyl-CoA (M00957)

[Related pathways]
- Citrate cycle (TCA cycle); Lysine biosynthesis; Biotin metabolism
